Mismatch repair - Rhodococcus koreensis
KEGG pathway rko03430
Organism: Rhodococcus koreensis (Prokaryotes > Bacteria > Actinomycetota > Rhodococcus)
Derived from the reference map by orthology, which does not show that the pathway is active here.
Class: Genetic Information Processing > Replication and repair

DNA mismatch repair (MMR) is a highly conserved biological pathway that plays a key role in maintaining genomic stability. MMR corrects DNA mismatches generated during DNA replication, thereby preventing mutations from becoming permanent in dividing cells. MMR also suppresses homologous recombination and was recently shown to play a role in DNA damage signaling. Defects in MMR are associated with genome-wide instability, predisposition to certain types of cancer including HNPCC, resistance to certain chemotherapeutic agents, and abnormalities in meiosis and sterility in mammalian systems. The Escherichia coli MMR pathway has been extensively studied and is well characterized. In E. coli, the mismatch-activated MutS-MutL-ATP complex licenses MutH to incise the nearest unmethylated GATC sequence. UvrD and an exonuclease generate a gap. This gap is filled by pol III and DNA ligase. The GATC sites are then methylated by Dam. Several human MMR proteins have been identified based on their homology to E. coli MMR proteins. These include human homologs of MutS and MutL. Although E. coli MutS and MutL proteins are homodimers, human MutS and MutL homologs are heterodimers. The role of hemimethylated dGATC sites as a signal for strand discrimination is not conserved from E. coli to human. Human MMR is presumed to be nick-directed in vivo, and is thought to discriminate daughter and template strands using a strand-specific nick.

Genes:
pcrA (JWS14_30545): DNA helicase PcrA [K03657; EC 5.6.2.4]
JWS14_34645: ATP-dependent helicase [K03657; EC 5.6.2.4]
JWS14_34670: ATP-dependent DNA helicase UvrD2 [K03657; EC 5.6.2.4]
JWS14_32075: exodeoxyribonuclease VII large subunit [K03601; EC 3.1.11.6]
JWS14_32070: exodeoxyribonuclease VII small subunit [K03602; EC 3.1.11.6]
JWS14_07175: single-stranded DNA-binding protein [K03111]
JWS14_18075: single-stranded DNA-binding protein [K03111]
dnaE (JWS14_05560): DNA polymerase III subunit alpha [K02337; EC 2.7.7.7]
dnaN (JWS14_19810): DNA polymerase III subunit beta [K02338; EC 2.7.7.7]
JWS14_22880: DNA polymerase III subunit gamma and tau [K02343; EC 2.7.7.7]
JWS14_06650: DNA polymerase III subunit delta [K02340; EC 2.7.7.7]
JWS14_23570: DNA polymerase III subunit delta' [K02341; EC 2.7.7.7]
JWS14_05850: DEDD exonuclease domain-containing protein [K02342; EC 2.7.7.7]
JWS14_09400: TerD family protein [K02342; EC 2.7.7.7]
JWS14_24820: 3'-5' exonuclease [K02342; EC 2.7.7.7]
JWS14_28070: 3'-5' exonuclease [K02342; EC 2.7.7.7]
ligA (JWS14_35090): NAD-dependent DNA ligase LigA [K01972; EC 6.5.1.2]
